Pathway: Pentose phosphate pathway - Mycobacterium kansasii ATCC 12478
KEGG pathway mkn00030
Organism: Mycobacterium kansasii ATCC 12478 (Prokaryotes > Bacteria > Actinomycetota > Mycobacterium)
Derived from the reference map by orthology, which does not show that the pathway is active here.
Only part of this genome's gene assignments is listed here.
Class: Metabolism > Carbohydrate metabolism

The pentose phosphate pathway is a process of glucose turnover that produces NADPH as reducing equivalents and pentoses as essential parts of nucleotides. There are two different phases in the pathway. One is irreversible oxidative phase in which glucose-6P is converted to ribulose-5P by oxidative decarboxylation, and NADPH is generated. The other is reversible non-oxidative phase in which phosphorylated sugars are interconverted to generate xylulose-5P, ribulose-5P, and ribose-5P. Phosphoribosyl pyrophosphate (PRPP) formed from ribose-5P is an activated compound used in the biosynthesis of histidine and purine/pyrimidine nucleotides. This pathway map also shows the Entner-Doudoroff pathway where 6-P-gluconate is dehydrated and then cleaved into pyruvate and glyceraldehyde-3P.

Pentose phosphate pathway (Pentose phosphate cycle) (module M00004, complete in this genome)
1. beta-D-Glucose 6-phosphate => D-Glucono-1,5-lactone 6-phosphate. beta-D-Glucose 6-phosphate + NADP+ <=> D-Glucono-1,5-lactone 6-phosphate + NADPH + H+ (R02736, EC 1.1.1.363, 1.1.1.49). Catalysed by glucose-6-phosphate 1-dehydrogenase: MKAN_07915, MKAN_27010. Alternatively: beta-D-Glucose 6-phosphate + NAD+ <=> D-Glucono-1,5-lactone 6-phosphate + NADH + H+ (R10907, EC 1.1.1.363). Catalysed by glucose-6-phosphate 1-dehydrogenase: MKAN_07915, MKAN_27010.
2. D-Glucono-1,5-lactone 6-phosphate => 6-Phospho-D-gluconate. D-Glucono-1,5-lactone 6-phosphate + H2O <=> 6-Phospho-D-gluconate (R02035, EC 3.1.1.31). Catalysed by 6-phosphogluconolactonase: MKAN_27000.
3. 6-Phospho-D-gluconate => D-Ribulose 5-phosphate. 6-Phospho-D-gluconate + NADP+ <=> D-Ribulose 5-phosphate + CO2 + NADPH + H+ (R01528, EC 1.1.1.44). Catalysed by 6-phosphogluconate dehydrogenase: MKAN_00420, MKAN_07910. Alternatively: 6-Phospho-D-gluconate + NAD+ <=> D-Ribulose 5-phosphate + CO2 + NADH + H+ (R10221, EC 1.1.1.343). Catalysed by 6-phosphogluconate dehydrogenase: MKAN_00420, MKAN_07910.
4. D-Ribulose 5-phosphate <=> D-Xylulose 5-phosphate (R01529, EC 5.1.3.1). Catalysed by ribulose-phosphate 3-epimerase: MKAN_26725.
5. From the product of step 3: D-Ribulose 5-phosphate <=> D-Ribose 5-phosphate. D-Ribose 5-phosphate <=> D-Ribulose 5-phosphate (R01056, EC 5.3.1.6). Catalysed by ribose 5-phosphate isomerase B: MKAN_05460.
6. D-Ribose 5-phosphate + D-Xylulose 5-phosphate <=> Sedoheptulose 7-phosphate + D-Glyceraldehyde 3-phosphate. Sedoheptulose 7-phosphate + D-Glyceraldehyde 3-phosphate <=> D-Ribose 5-phosphate + D-Xylulose 5-phosphate (R01641, EC 2.2.1.1). Catalysed by transketolase: MKAN_27020.
7. Sedoheptulose 7-phosphate + D-Glyceraldehyde 3-phosphate <=> D-Erythrose 4-phosphate + D-Fructose 6-phosphate (R08575, EC 2.2.1.2). Catalysed by transaldolase: MKAN_27015.
8. D-Erythrose 4-phosphate + D-Xylulose 5-phosphate <=> D-Fructose 6-phosphate + D-Glyceraldehyde 3-phosphate. D-Fructose 6-phosphate + D-Glyceraldehyde 3-phosphate <=> D-Erythrose 4-phosphate + D-Xylulose 5-phosphate (R01067, EC 2.2.1.1). Catalysed by transketolase: MKAN_27020.
9. D-Fructose 6-phosphate <=> alpha-D-Glucose 6-phosphate. alpha-D-Glucose 6-phosphate <=> D-Fructose 6-phosphate (R13199, EC 5.3.1.9). Catalysed by glucose-6-phosphate isomerase: pgi (MKAN_09025).
10. alpha-D-Glucose 6-phosphate <=> beta-D-Glucose 6-phosphate (R02739, EC 5.3.1.9). Catalysed by glucose-6-phosphate isomerase: pgi.

Formaldehyde assimilation, ribulose monophosphate pathway (module M00345, partly present)
1. D-Ribulose 5-phosphate + Formaldehyde <=> D-arabino-Hex-3-ulose 6-phosphate. Reaction R05338.
2. D-arabino-Hex-3-ulose 6-phosphate <=> D-Fructose 6-phosphate. Reaction R05339.
3. D-Fructose 6-phosphate => D-Fructose 1,6-bisphosphate. ATP + D-Fructose 6-phosphate <=> ADP + D-Fructose 1,6-bisphosphate (R00756, EC 2.7.1.11). Catalysed by 6-phosphofructokinase 2: MKAN_04160; ATP-dependent phosphofructokinase / diphosphate-dependent phosphofructokinase: MKAN_03635, MKAN_23490.
4. D-Fructose 1,6-bisphosphate <=> D-Glyceraldehyde 3-phosphate. D-Fructose 1,6-bisphosphate <=> Glycerone phosphate + D-Glyceraldehyde 3-phosphate (R01068, EC 4.1.2.13). Catalysed by fructose-bisphosphate aldolase, class II: MKAN_17620.

Further reactions
D-Ribose 5-phosphate <=> 5-Phospho-alpha-D-ribose 1-diphosphate. ATP + D-Ribose 5-phosphate <=> AMP + 5-Phospho-alpha-D-ribose 1-diphosphate (R01049, EC 2.7.6.1). Catalysed by ribose-phosphate pyrophosphokinase: MKAN_08505.
D-Xylulose 5-phosphate => D-Glyceraldehyde 3-phosphate. D-Xylulose 5-phosphate + Orthophosphate <=> Acetyl phosphate + D-Glyceraldehyde 3-phosphate + H2O (R01621, EC 4.1.2.9). Catalysed by xylulose-5-phosphate/fructose-6-phosphate phosphoketolase: MKAN_00575.
D-Fructose 6-phosphate <=> D-Fructose 1,6-bisphosphate. Diphosphate + D-Fructose 6-phosphate <=> Orthophosphate + D-Fructose 1,6-bisphosphate (R00764, EC 2.7.1.90). Catalysed by ATP-dependent phosphofructokinase / diphosphate-dependent phosphofructokinase: MKAN_03635, MKAN_23490.
D-Fructose 1,6-bisphosphate => D-Fructose 6-phosphate. D-Fructose 1,6-bisphosphate + H2O <=> D-Fructose 6-phosphate + Orthophosphate (R00762, EC 3.1.3.11). Catalysed by fructose-1,6-bisphosphatase II: MKAN_08020.
alpha-D-Glucose 6-phosphate <=> beta-D-Fructose 6-phosphate (R02740, EC 5.3.1.9). Catalysed by glucose-6-phosphate isomerase: pgi.
D-Gluconic acid => 6-Phospho-D-gluconate. ATP + D-Gluconic acid <=> ADP + 6-Phospho-D-gluconate (R01737, EC 2.7.1.12). Catalysed by gluconokinase: MKAN_01695.
D-Ribose <=> D-Ribose 5-phosphate. ATP + D-Ribose <=> ADP + D-Ribose 5-phosphate (R01051, EC 2.7.1.15). Catalysed by ribokinase: MKAN_05270.
alpha-D-Ribose 1-phosphate <=> D-Ribose 5-phosphate (R01057, EC 5.4.2.2). Catalysed by phosphoglucomutase: MKAN_22765.
2-Deoxy-D-ribose 5-phosphate <=> D-Glyceraldehyde 3-phosphate. 2-Deoxy-D-ribose 5-phosphate <=> D-Glyceraldehyde 3-phosphate + Acetaldehyde (R01066, EC 4.1.2.4). Catalysed by deoxyribose-phosphate aldolase: MKAN_18295.
Deoxyribose <=> 2-Deoxy-D-ribose 5-phosphate. 2-Deoxy-D-ribose 5-phosphate + ADP <=> Deoxyribose + ATP (R02750, EC 2.7.1.15). Catalysed by ribokinase: MKAN_05270.

Other genes on the map
MKAN_10995: threonine dehydrogenase [K22969; EC 1.1.1.47]

Modules complete in this genome
Pentose phosphate pathway (Pentose phosphate cycle) (M00004)
PRPP biosynthesis, ribose-5P => PRPP (M00005)
Pentose phosphate pathway, oxidative phase, glucose-6P => ribulose-5P (M00006)
Pentose phosphate pathway, non-oxidative phase, fructose-6P => ribose-5P (M00007)
